Valine, leucine and isoleucine biosynthesis - Denitratisoma oestradiolicum
KEGG pathway doe00290
Organism: Denitratisoma oestradiolicum (Prokaryotes > Bacteria > Betaproteobacteria > Denitratisoma)
Genes are placed on KEGG's reference pathway by orthology. The organism may not use every step.
Class: Metabolism > Amino acid metabolism

[Valine/isoleucine biosynthesis, pyruvate => valine / 2-oxobutanoate => isoleucine (module M00019, complete in this genome)]
(1) Pyruvate => (S)-2-Acetolactate. (S)-2-Acetolactate + CO2 <=> 2 Pyruvate (R00226, EC 2.2.1.6). Catalysed by acetolactate synthase I/II/III large subunit: DENOEST_0640, DENOEST_0773, ilvI (DENOEST_1459); acetolactate synthase I/III small subunit: ilvH (DENOEST_1460).
(2) (S)-2-Acetolactate <=> 3-Hydroxy-3-methyl-2-oxobutanoic acid (R05071, EC 1.1.1.86). Catalysed by ketol-acid reductoisomerase: ilvC (DENOEST_1461).
(3) 3-Hydroxy-3-methyl-2-oxobutanoic acid <=> (R)-2,3-Dihydroxy-3-methylbutanoate. (R)-2,3-Dihydroxy-3-methylbutanoate + NADP+ <=> 3-Hydroxy-3-methyl-2-oxobutanoic acid + NADPH + H+ (R04440, EC 1.1.1.86). Catalysed by ketol-acid reductoisomerase: ilvC.
* Alternative to steps 2-3: (S)-2-Acetolactate => (R)-2,3-Dihydroxy-3-methylbutanoate. (R)-2,3-Dihydroxy-3-methylbutanoate + NADP+ <=> (S)-2-Acetolactate + NADPH + H+ (R04439, EC 1.1.1.86). Catalysed by ketol-acid reductoisomerase: ilvC.
(4) (R)-2,3-Dihydroxy-3-methylbutanoate => 3-Methyl-2-oxobutanoic acid. (R)-2,3-Dihydroxy-3-methylbutanoate <=> 3-Methyl-2-oxobutanoic acid + H2O (R04441, EC 4.2.1.9). Catalysed by dihydroxy-acid dehydratase: ilvD (DENOEST_0314).
(5) 3-Methyl-2-oxobutanoic acid => L-Valine. L-Valine + 2-Oxoglutarate <=> 3-Methyl-2-oxobutanoic acid + L-Glutamate (R01214, EC 2.6.1.42). Catalysed by branched-chain amino acid aminotransferase: ilvE (DENOEST_2911).
(6) New starting compound: 2-Oxobutanoate => (S)-2-Aceto-2-hydroxybutanoate. Pyruvate + 2-Oxobutanoate <=> (S)-2-Aceto-2-hydroxybutanoate + CO2 (R08648, EC 2.2.1.6). Catalysed by acetolactate synthase I/II/III large subunit: DENOEST_0640, DENOEST_0773, ilvI; acetolactate synthase I/III small subunit: ilvH.
(7) (S)-2-Aceto-2-hydroxybutanoate <=> (R)-3-Hydroxy-3-methyl-2-oxopentanoate (R05069, EC 1.1.1.86). Catalysed by ketol-acid reductoisomerase: ilvC.
(8) (R)-3-Hydroxy-3-methyl-2-oxopentanoate <=> (R)-2,3-Dihydroxy-3-methylpentanoate. (R)-2,3-Dihydroxy-3-methylpentanoate + NADP+ <=> (R)-3-Hydroxy-3-methyl-2-oxopentanoate + NADPH + H+ (R05068, EC 1.1.1.86). Catalysed by ketol-acid reductoisomerase: ilvC.
(9) (R)-2,3-Dihydroxy-3-methylpentanoate => (S)-3-Methyl-2-oxopentanoic acid. (R)-2,3-Dihydroxy-3-methylpentanoate <=> (S)-3-Methyl-2-oxopentanoic acid + H2O (R05070, EC 4.2.1.9). Catalysed by dihydroxy-acid dehydratase: ilvD.
(10) (S)-3-Methyl-2-oxopentanoic acid => L-Isoleucine. L-Isoleucine + 2-Oxoglutarate <=> (S)-3-Methyl-2-oxopentanoic acid + L-Glutamate (R02199, EC 2.6.1.42). Catalysed by branched-chain amino acid aminotransferase: ilvE.

[Leucine biosynthesis, 2-oxoisovalerate => 2-oxoisocaproate (module M00432, complete in this genome)]
(1) 3-Methyl-2-oxobutanoic acid + Acetyl-CoA => alpha-Isopropylmalate. alpha-Isopropylmalate + CoA <=> Acetyl-CoA + 3-Methyl-2-oxobutanoic acid + H2O (R01213, EC 2.3.3.13). Catalysed by 2-isopropylmalate synthase: leuA (DENOEST_1465).
(2) alpha-Isopropylmalate <=> (2R,3S)-3-Isopropylmalate. alpha-Isopropylmalate <=> 2-Isopropylmaleate + H2O (R03968, EC 4.2.1.33). Catalysed by 3-isopropylmalate/(R)-2-methylmalate dehydratase large subunit: leuC (DENOEST_0737), leuC (DENOEST_2415), leuC (DENOEST_2417); 3-isopropylmalate/(R)-2-methylmalate dehydratase small subunit: leuD (DENOEST_0738), leuD (DENOEST_2414), leuD (DENOEST_2416). Then: (2R,3S)-3-Isopropylmalate <=> 2-Isopropylmaleate + H2O (R04001, EC 4.2.1.33). Catalysed by 3-isopropylmalate/(R)-2-methylmalate dehydratase large subunit: leuC; 3-isopropylmalate/(R)-2-methylmalate dehydratase small subunit: leuD.
(3) (2R,3S)-3-Isopropylmalate => 4-Methyl-2-oxopentanoate. (2R,3S)-3-Isopropylmalate + NAD+ <=> (2S)-2-Isopropyl-3-oxosuccinate + NADH + H+ (R04426, EC 1.1.1.85). Catalysed by 3-isopropylmalate dehydrogenase: leuB (DENOEST_0739). Then: 4-Methyl-2-oxopentanoate + CO2 <=> (2S)-2-Isopropyl-3-oxosuccinate (R01652). Non-enzymatic.

[Isoleucine biosynthesis, pyruvate => 2-oxobutanoate (module M00535, partly present)]
(1) Pyruvate => (R)-2-Methylmalate. Reaction R07399. No gene is listed for this step.
(2) (R)-2-Methylmalate => 2-Methylmaleate. (R)-2-Methylmalate <=> 2-Methylmaleate + H2O (R03896, EC 4.2.1.35). Catalysed by 3-isopropylmalate/(R)-2-methylmalate dehydratase large subunit: leuC; 3-isopropylmalate/(R)-2-methylmalate dehydratase small subunit: leuD.
(3) 2-Methylmaleate => D-erythro-3-Methylmalate. 2-Methylmaleate + H2O <=> D-erythro-3-Methylmalate (R03898, EC 4.2.1.35). Catalysed by 3-isopropylmalate/(R)-2-methylmalate dehydratase large subunit: leuC; 3-isopropylmalate/(R)-2-methylmalate dehydratase small subunit: leuD.
(4) D-erythro-3-Methylmalate => 2-Oxobutanoate. 2-Oxobutanoate + CO2 + NADH + H+ <=> D-erythro-3-Methylmalate + NAD+ (R00994, EC 1.1.1.85). Catalysed by 3-isopropylmalate dehydrogenase: leuB.

[Further reactions]
* L-Threonine => 2-Oxobutanoate. L-Threonine <=> 2-Oxobutanoate + Ammonia (R00996, EC 4.3.1.19). Catalysed by threonine dehydratase: ilvA (DENOEST_0220).
* 3-Methyl-2-oxobutanoic acid <=> L-Valine. L-Valine + Pyruvate <=> 3-Methyl-2-oxobutanoic acid + L-Alanine (R01215, EC 2.6.1.66). Catalysed by alanine-synthesizing transaminase: yfbQ (DENOEST_2058).
* L-Leucine <=> 4-Methyl-2-oxopentanoate. L-Leucine + 2-Oxoglutarate <=> 4-Methyl-2-oxopentanoate + L-Glutamate (R01090, EC 2.6.1.42). Catalysed by branched-chain amino acid aminotransferase: ilvE.

[Modules complete in this genome]
* Valine/isoleucine biosynthesis, pyruvate => valine / 2-oxobutanoate => isoleucine (M00019)
* Isoleucine biosynthesis, threonine => 2-oxobutanoate => isoleucine (M00570)
* Leucine biosynthesis, 2-oxoisovalerate => 2-oxoisocaproate (M00432)
